Purine metabolism in Methanobacterium paludis
Subsystem of KBase model GCF_000214725.1, a genome-scale metabolic model of Methanobacterium paludis. It holds 26 reactions and 20 genes.
The model file names no subsystems; reactions are grouped by the subsystem or pathway that their identifiers have in BiGG, VMH, KEGG or MetaCyc, so a group may be only a fragment of its pathway.

1. Adenine aminohydrolase, EC 3.5.4.2
   H2O + H+ + Adenine -> NH3 + HYXN  (cytosol)
   Genes: ade

2. 1-(5-Phospho-D-ribosyl)-5-amino-4-imidazolecarboxylate carboxy-lyase, EC 4.1.1.21
   H+ + 5'-Phosphoribosyl-4-carboxy-5-aminoimidazole -> CO2 + AIR  (cytosol)
   Genes: purE or purE

3. 2-(Formamido)-N1-(5-phosphoribosyl)acetamidine cyclo-ligase (ADP-forming), EC 6.3.3.1
   ATP + 5'-Phosphoribosylformylglycinamidine <-> ADP + Phosphate + H+ + AIR  (cytosol)
   Genes: purM

4. 2'-Deoxyguanosine 5'-triphosphate:oxydized-thioredoxin 2'-oxidoreductase, EC 1.17.4.2
   GTP + trdrd -> H2O + dGTP + trdox  (cytosol)
   Genes: nrdD

5. ATP:dGDP phosphotransferase, EC 2.7.4.6
   ATP + dGDP <-> ADP + dGTP  (cytosol)
   Genes: ndk

6. rxn04457
   5-Hydroxy-2-oxo-4-ureido-2,5-dihydro-1H-imidazole-5-carboxylate -> CO2 + (R)-Allantoin  (cytosol)

7. AMP:diphosphate phospho-D-ribosyltransferase, EC 2.4.2.7, 2.4.2.8
   PRPP + Adenine -> PPi + AMP + H+  (cytosol)
   Genes: hpt

8. 5-phosphoribosylamine:diphosphate phospho-alpha-D-ribosyltransferase (glutamate-amidating), EC 2.4.2.14
   H2O + L-Glutamine + PRPP -> PPi + L-Glutamate + H+ + 5-Phosphoribosylamine  (cytosol)
   Genes: purF

9. 5-Phospho-D-ribosylamine:glycine ligase (ADP-forming), EC 6.3.4.13
   ATP + Glycine + 5-Phosphoribosylamine -> ADP + Phosphate + H+ + GAR  (cytosol)
   Genes: purD

10. ATP:GDP phosphotransferase, EC 2.7.4.6
   ATP + GDP <-> ADP + GTP  (cytosol)
   Genes: ndk

11. 1-(5-Phosphoribosyl)-5-amino-4-carboxyimidazole:L-aspartate ligase (ADP-forming), EC 6.3.2.6
   ATP + L-Aspartate + 5'-Phosphoribosyl-4-carboxy-5-aminoimidazole -> ADP + Phosphate + H+ + SAICAR  (cytosol)
   Genes: purC

12. 1-(5'-Phosphoribosyl)-5-amino-4-(N-succinocarboxamide)-imidazole AMP-lyase, EC 4.3.2.2
   SAICAR <-> H+ + Fumarate + AICAR  (cytosol)
   Genes: purB

13. N6-(1,2-dicarboxyethyl)AMP AMP-lyase (fumarate-forming), EC 4.3.2.2
   Adenylosuccinate <-> AMP + Fumarate  (cytosol)
   Genes: purB

14. 10-Formyltetrahydrofolate:5'-phosphoribosyl-5-amino-4-imidazolecarboxamide formyltransferase, EC 2.1.2.3
   10-Formyltetrahydrofolate + AICAR -> Tetrahydrofolate + FAICAR  (cytosol)

15. IMP 1,2-hydrolase (decyclizing), EC 2.1.2.3, 3.5.4.10
   H2O + IMP <-> FAICAR  (cytosol)
   Genes: MSWAN_RS10365 or MSWAN_RS01030

16. ATP:IDP phosphotransferase, EC 2.7.4.6
   ATP + IDP <-> ADP + ITP  (cytosol)
   Genes: ndk

17. ADPribose ribophosphohydrolase, EC 3.6.1.-, 3.6.1.13, 3.6.1.21
   H2O + ADPribose <-> AMP + 2 H+ + ribose-5-phosphate  (cytosol)
   Genes: MSWAN_RS11315

18. ATP:guanosine 5'-phosphotransferase, EC 2.7.1.73
   ATP + Guanosine <-> ADP + H+ + GMP  (cytosol)
   Genes: MSWAN_RS00530

19. ATP diphosphate-lyase (cyclizing; 3',5'-cyclic-AMP-forming), EC 4.6.1.1
   ATP -> PPi + H+ + cAMP  (cytosol)
   Genes: cyaB or cyaB

20. 5'-Phosphoribosylformylglycinamide:L-glutamine amido-ligase (ADP-forming), EC 6.3.5.3
   H2O + ATP + L-Glutamine + N-Formyl-GAR -> ADP + Phosphate + L-Glutamate + H+ + 5'-Phosphoribosylformylglycinamidine  (cytosol)
   Genes: purS and purQ and purL

21. ATP:inosine 5'-phosphotransferase, EC 2.7.1.73
   ATP + Inosine <-> ADP + H+ + IMP  (cytosol)
   Genes: MSWAN_RS00530

22. IMP:L-aspartate ligase (GDP-forming), EC 6.3.4.4
   GTP + L-Aspartate + IMP -> Phosphate + GDP + 2 H+ + Adenylosuccinate  (cytosol)
   Genes: MSWAN_RS06940

23. IMP:NAD+ oxidoreductase, EC 1.1.1.205
   H2O + NAD + IMP <-> NADH + H+ + XMP  (cytosol)
   Genes: guaB

24. inosine-5'-phosphate:NADP+ oxidoreductase (aminating), EC 1.6.6.8, 1.7.1.7
   NADP + NH3 + IMP -> NADPH + 2 H+ + GMP  (cytosol)

25. 2'-Deoxyadenosine 5'-triphosphate:oxydized-thioredoxin 2'-oxidoreductase, EC 1.17.4.2
   ATP + trdrd -> H2O + dATP + trdox  (cytosol)
   Genes: nrdD

26. ATP:dADP phosphotransferase, EC 2.7.4.6
   ATP + dADP <-> ADP + dATP  (cytosol)
   Genes: ndk